Glycolysis in Paraprevotella xylaniphila YIT 11841

Genome GCF_900683745.1 (Bacteroidota); 11 of 18 orthologous groups present.

- Pgi, Glucose-6-phosphate isomerase (COG0166; EC 5.3.1.9): E0E47_RS16845 (WP_008628562.1, 449 aa)
  alpha-D-glucose 6-phosphate = beta-D-fructose 6-phosphate
- PfkA, 6-phosphofructokinase, ATP- or PPi-dependent (COG0205; EC 2.7.1.11;EC 2.7.1.90): E0E47_RS03145 (WP_008627564.1, 545 aa), E0E47_RS16540 (WP_008627064.1, 325 aa)
  beta-D-fructose 6-phosphate + ATP = beta-D-fructose 1,6-bisphosphate + ADP + H(+); beta-D-fructose 6-phosphate + diphosphate = beta-D-fructose 1,6-bisphosphate + phosphate + H(+)
- RbsK, 6-phosphofructokinase, ribokinase family (COG0524; EC 2.7.1.11): E0E47_RS03280 (WP_130892876.1, 340 aa), E0E47_RS08890 (WP_130893495.1, 295 aa), E0E47_RS12210 (WP_130893837.1, 310 aa)
  beta-D-fructose 6-phosphate + ATP = beta-D-fructose 1,6-bisphosphate + ADP + H(+)
- Fba, Fructose bisphosphate aldolase, class II (COG0191; EC 4.1.2.13): E0E47_RS07205 (WP_008630200.1, 332 aa)
  beta-D-fructose 1,6-bisphosphate = D-glyceraldehyde 3-phosphate + dihydroxyacetone phosphate
- TpiA, Triosephosphate isomerase (COG0149; EC 5.3.1.1): E0E47_RS08820 (WP_130893488.1, 694 aa)
  D-glyceraldehyde 3-phosphate = dihydroxyacetone phosphate
- GapA, Glyceraldehyde-3-phosphate dehydrogenase (COG0057; EC 1.2.1.12): E0E47_RS06165 (WP_130893226.1, 336 aa)
  D-glyceraldehyde 3-phosphate + phosphate + NAD(+) = (2R)-3-phospho-glyceroyl phosphate + NADH + H(+)
- Pgk, 3-phosphoglycerate kinase (COG0126; EC 2.7.2.3): E0E47_RS01740 (WP_130892703.1, 415 aa)
  (2R)-3-phosphoglycerate + ATP = (2R)-3-phospho-glyceroyl phosphate + ADP
- GpmI, Phosphoglycerate mutase, BPG-independent (COG0696; EC 5.4.2.12): E0E47_RS12460 (WP_130893866.1, 505 aa)
  (2R)-2-phosphoglycerate = (2R)-3-phosphoglycerate
- ApgM, Phosphoglycerate mutase, BPG-independent, archaeal type (COG3635; EC 5.4.2.12): E0E47_RS15730 (WP_130894125.1, 403 aa)
  (2R)-2-phosphoglycerate = (2R)-3-phosphoglycerate
- Eno, Enolase (COG0148; EC 4.2.1.11): E0E47_RS16980 (WP_130894265.1, 426 aa)
  (2R)-2-phosphoglycerate = phosphoenolpyruvate + H2O
- PykF, Pyruvate kinase (COG0469; EC 2.7.1.40): E0E47_RS10050 (WP_008628293.1, 486 aa)
  pyruvate + ATP = phosphoenolpyruvate + ADP + H(+)
Not found in this genome: Glk (COG0837), Hxk (COG5026), OxdD (COG2140), Pfk2 (COG4809), Fba1 (COG3588), FbaB (COG1830), GpmA (COG0588)
